Pathway: Biotin metabolism - Postia placenta
KEGG pathway ppl00780
Organism: Postia placenta (Eukaryotes > Fungi > Basidiomycetes > Agaricomycetes)
Genes are placed on KEGG's reference pathway by orthology. The organism may not use every step.
Only part of this genome's gene assignments is listed here.
Class: Metabolism > Metabolism of cofactors and vitamins

Reactions:
  3-Ketoglutaryl-[acp] methyl ester => 3-Hydroxyglutaryl-[acp] methyl ester. 3-Ketoglutaryl-[acp] methyl ester + NADPH + H+ <=> 3-Hydroxyglutaryl-[acp] methyl ester + NADP+ (R10116, EC 1.1.1.100). Catalysed by 3-oxoacyl-[acyl-carrier protein] reductase: POSPLDRAFT_101039.
  3-Ketopimeloyl-[acp] methyl ester => 3-Hydroxypimeloyl-[acp] methyl ester. 3-Ketopimeloyl-[acp] methyl ester + NADPH + H+ <=> 3-Hydroxypimeloyl-[acp] methyl ester + NADP+ (R10120, EC 1.1.1.100). Catalysed by 3-oxoacyl-[acyl-carrier protein] reductase: POSPLDRAFT_101039.
  Pimeloyl-[acyl-carrier protein] => 8-Amino-7-oxononanoate. Pimeloyl-[acyl-carrier protein] + L-Alanine <=> 8-Amino-7-oxononanoate + Acyl-carrier protein + CO2 (R10124, EC 2.3.1.47). Catalysed by 8-amino-7-oxononanoate synthase: POSPLDRAFT_102802, POSPLDRAFT_88877.
  Pimeloyl-CoA => 8-Amino-7-oxononanoate. Pimeloyl-CoA + L-Alanine <=> 8-Amino-7-oxononanoate + CoA + CO2 (R03210, EC 2.3.1.47). Catalysed by 8-amino-7-oxononanoate synthase: POSPLDRAFT_102802, POSPLDRAFT_88877.
